KBase model GCF_000478905.1: genome-scale metabolic model of Candidatus Pantoea carbekii

The model has 813 reactions, 795 metabolites and 389 genes. Metabolites by compartment: cytosol 725, extracellular space 70.
The model file names no subsystems; reactions are grouped by the subsystem or pathway that their identifiers have in BiGG, VMH, KEGG or MetaCyc, so a group may be only a fragment of its pathway.

Subsystems (reactions, genes):
- Reactions with no subsystem: 168, 123
- Exchange and demand reactions: 71, 0
- Glycerophospholipid metabolism: 51, 9
- Transport: 43, 11
- Purine metabolism: 41, 18
- Fatty acid biosynthesis: 27, 8
- Pyrimidine metabolism: 26, 21
- Transport, Inner Membrane: 20, 9
- Phenylalanine, tyrosine and tryptophan biosynthesis: 18, 15
- Lipopolysaccharide biosynthesis: 18, 12
- Porphyrin and chlorophyll metabolism: 17, 5
- Glycolysis / Gluconeogenesis: 14, 14
- Glycine, serine and threonine metabolism: 14, 12
- Folate biosynthesis: 13, 10
- Ubiquinone and other terpenoid-quinone biosynthesis: 13, 4
- Arginine and proline metabolism: 12, 6
- Terpenoid backbone biosynthesis: 12, 6
- Citrate cycle (TCA cycle): 11, 9
- Pantothenate and CoA biosynthesis: 11, 8
- Alanine, aspartate and glutamate metabolism: 11, 8
- Histidine metabolism: 10, 8
- Pentose phosphate pathway: 10, 9
- Lipopolysaccharide Biosynthesis / Recycling: 10, 1
- Cysteine and methionine metabolism: 9, 7
- Vitamin B6 metabolism: 9, 7
- Riboflavin metabolism: 9, 6
- Nicotinate and nicotinamide metabolism: 9, 7
- Valine, leucine and isoleucine biosynthesis: 9, 6
- Lysine biosynthesis: 8, 5
- Peptidoglycan biosynthesis: 7, 3
- One carbon pool by folate: 7, 4
- Thiamine metabolism: 5, 4
- Streptomycin biosynthesis: 5, 2
- Amino sugar and nucleotide sugar metabolism: 5, 4
- Cofactor and Prosthetic Group Biosynthesis: 4, 1
- Glyoxylate and dicarboxylate metabolism: 4, 2
- Glutathione metabolism: 3, 3
- Lysine degradation: 3, 2
- Sulfur metabolism: 3, 3
- D-Glutamine and D-glutamate metabolism: 3, 3
- Inorganic Ion Transport and Metabolism: 3, 4
- Cysteine Metabolism: 2, 3
- Methane metabolism: 2, 2
- Oxidative Phosphorylation: 2, 7
- Lipid A-core biosynthesis (E. coli K-12): 2, 2
- Transport, extracellular: 2, 1
- Phenylalanine metabolism: 2, 2
- Carbon fixation in photosynthetic organisms: 2, 2
- superpathway of chorismate metabolism: 2, 1
- Citric Acid Cycle: 2, 4
- adenosylcobalamin biosynthesis II (aerobic): 2, 1
- beta-Alanine metabolism: 2, 1
- Valine, leucine and isoleucine degradation: 2, 0
- Fatty Acid Metabolism: 2, 0
- superpathway of (Kdo)2-lipid A biosynthesis: 1, 1
- (aminomethyl)phosphonate degradation: 1, 1
- Transport, Vacuolar: 1, 0
- Purine and Pyrimidine Biosynthesis: 1, 1
- Cyanoamino acid metabolism: 1, 1
- superpathway of phospholipid biosynthesis I (bacteria): 1, 1
- Peptidoglycan Metabolism: 1, 1
- Pentose and glucuronate interconversions: 1, 1
- Galactose metabolism: 1, 1
- superoxide radicals degradation: 1, 1
- Oxidoreduction of electron transfer metabolites: 1, 13
- Fructose and mannose metabolism: 1, 1
- heterolactic fermentation: 1, 1
- ATP biosynthesis: 1, 5
- aerobic respiration I (cytochrome c): 1, 4
- Taurine and hypotaurine metabolism: 1, 1
- Methionine and cysteine metabolism: 1, 1
- Carbon fixation pathways in prokaryotes: 1, 4
- Starch and sucrose metabolism: 1, 1
- superpathway of cytosolic glycolysis (plants), pyruvate dehydrogenase and TCA cycle: 1, 2
- Nucleotide Metabolism: 1, 1
- superpathway of histidine, purine, and pyrimidine biosynthesis: 1, 1
- Transport, Outer Membrane Porin: 1, 1
- Respiration: 1, 1
- sedoheptulose bisphosphate bypass: 1, 1
- pentose phosphate pathway (oxidative branch) I: 1, 1
- Nucleotides and nucleic acids: 1, 0
- L-lysine biosynthesis I: 1, 0
- Alternate Carbon Metabolism: 1, 0
- D-Alanine metabolism: 1, 0
- Teichoic acid biosynthesis: 1, 0
- Valine, leucine, and isoleucine metabolism: 1, 0
- L-proline biosynthesis II (from arginine): 1, 0
- L-leucine degradation I: 1, 0
- Nitrogen metabolism: 1, 0
- Glycerolipid metabolism: 1, 0
- Alanine and Aspartate Metabolism: 1, 0
- Fatty acid synthesis: 1, 0
- long-chain fatty acid activation: 1, 0
- Threonine and Lysine Metabolism: 1, 0
- L-isoleucine degradation I: 1, 0

Biomass reaction GramNegativeBiomass auto biomass: 35.5403 H2O + 40.1102 ATP + 0.00309647 NAD + 0.00309647 NADP + 0.00309647 CoA + 0.00309647 FAD + 0.00309647 Pyridoxal phosphate + 0.00309647 S-Adenosyl-L-methionine + 0.219088 L-Glutamate + 0.00309647 Heme + 0.00309647 Mn2+ + 0.50987 Glycine + 0.00309647 Zn2+ + 0.427934 L-Alanine + 0.135407 GTP + 0.285438 L-Lysine + 0.200831 L-Aspartate + 0.00309647 GSH + 0.00309647 Sulfate + 0.246697 L-Arginine + 0.0841036 CTP + 0.219088 L-Glutamine + 0.179456 L-Serine + 0.00309647 TPP + 0.00309647 Cu2+ + 0.127801 L-Methionine + 0.0908319 UTP + 0.00309647 Ca2+ + 0.0472019 L-Tryptophan + 0.154519 L-Phenylalanine + 0.120677 L-Tyrosine + 0.0761465 L-Cysteine + 0.00309647 Tetrahydrofolate + 0.00309647 Cl- + 0.375389 L-Leucine + 0.0222412 dATP + 0.00309647 Putrescine + 0.0792636 L-Histidine + 0.184355 L-Proline + 0.200831 L-Asparagine + 0.00309647 Co2+ + 0.352233 L-Valine + 0.211073 L-Threonine + 0.00309647 Calomide + 0.00309647 10-Formyltetrahydrofolate + 0.00309647 K+ + 0.00309647 Riboflavin + 0.00980662 dGTP + 0.00309647 Mg + 0.00309647 Spermidine + 0.241799 L-Isoleucine + 0.00309647 5-Methyltetrahydrofolate + 0.00980662 dCTP + 0.0222412 TTP + 0.00309647 Siroheme + 0.0250106 Bactoprenyl diphosphate + 0.00309647 Fe2+ + 0.00309647 fe3 + 0.00309647 ACP + 0.00309647 2-Demethylmenaquinone 8 + 0.0250106 core oligosaccharide lipid A + 0.00309647 Menaquinone 8 + 0.010648 phosphatidylethanolamine dioctadecanoyl + 0.010648 Phosphatidylglycerol dioctadecanoyl + 0.00309647 Ubiquinone-8 + 0.0250106 Peptidoglycan polymer (n subunits) + 0.010648 Diisoheptadecanoylphosphatidylethanolamine + 0.010648 Dianteisoheptadecanoylphosphatidylethanolamine + 0.010648 Diisoheptadecanoylphosphatidylglycerol + 0.010648 Dianteisoheptadecanoylphosphatidylglycerol + 0.010648 Stearoylcardiolipin (B. subtilis) + 0.010648 Isoheptadecanoylcardiolipin (B. subtilis) + 0.010648 Anteisoheptadecanoylcardiolipin (B. subtilis) + Protein biosynthesis + DNA replication + RNA transcription => 40 ADP + 39.9969 Phosphate + 0.484614 PPi + 40 H+ + 0.00309647 Dimethylbenzimidazole + 0.00309647 Cobinamide + Biomass + 0.00309647 apo-ACP + 0.0250106 Peptidoglycan polymer (n-1 subunits)